Organism: Rhodopseudomonas palustris HaA2. Proteins placed by automatic annotation (unreviewed entries).

Sub-pathway: L-ornithine and urea from L-arginine
Step 1 of 1: arginase (EC 3.5.3.1). Genes: RPB_0842 (Q2J1V7)
  L-arginine + H2O = urea + L-ornithine [RHEA:20569]

Pathway: urea cycle (nitrogen metabolism) in Rhodopseudomonas palustris HaA2.
